A KEGG organism pathway
Organism: Blautia luti (Prokaryotes > Bacteria > Clostridia > Blautia)
Derived from the reference map by orthology, which does not show that the pathway is active here.
Only part of this genome's gene assignments is listed here.

[Reactions]
  5-Oxoproline => L-Glutamate. ATP + 5-Oxoproline + 2 H2O <=> ADP + Orthophosphate + L-Glutamate (R00251, EC 3.5.2.9). Catalysed by 5-oxoprolinase (ATP-hydrolysing) subunit A: Blut17040_09710.
  Cys-Gly => Glycine + L-Cysteine. Cys-Gly + H2O <=> L-Cysteine + Glycine (R00899, EC 3.4.13.-). Catalysed by dipeptidase D: Blut17040_13500.
  R-S-Cysteinylglycine => S-Substituted L-cysteine + Glycine. R-S-Cysteinylglycine + H2O <=> S-Substituted L-cysteine + Glycine (R04951, EC 3.4.13.-). Catalysed by dipeptidase D: Blut17040_13500.
  NADP+ => NADPH. Isocitrate + NADP+ <=> 2-Oxoglutarate + CO2 + NADPH + H+ (R00267, EC 1.1.1.42). Catalysed by isocitrate dehydrogenase: Blut17040_15060.
  Putrescine => Spermidine. S-Adenosylmethioninamine + Putrescine <=> 5'-Methylthioadenosine + Spermidine (R01920, EC 2.5.1.16). Catalysed by spermidine synthase: speE (Blut17040_10340).
  Cadaverine => Aminopropylcadaverine. S-Adenosylmethioninamine + Cadaverine <=> 5'-Methylthioadenosine + Aminopropylcadaverine (R08359, EC 2.5.1.16). Catalysed by spermidine synthase: speE.

This pathway is Glutathione metabolism - Blautia luti.
KEGG pathway blui00480
Class: Metabolism > Metabolism of other amino acids
